Gut microbiome atlas model msp_0664: Pyrimidine metabolism
Organism: unclassified Ruminococcaceae (metagenomic species pangenome msp_0664)
42 reactions.
The model file names no subsystems; reactions are grouped by the subsystem or pathway that their identifiers have in BiGG, VMH, KEGG or MetaCyc, so a group may be only a fragment of its pathway.

1. UDPglucose pyrophosphohydrolase (rxn00212), EC 3.6.1.8, 3.6.1.9, 3.6.1.45
   H2O + UDP-glucose → Glucose-1-phosphate + UMP  (cytosol)

2. ATP:nucleoside-phosphate phosphotransferase (rxn00119), EC 2.7.4.4, 2.7.4.14, 2.7.4.22, 2.7.4.-
   ATP + UMP ⇌ ADP + UDP  (cytosol)

3. Orotidine-5'-phosphate carboxy-lyase (rxn00710), EC 4.1.1.23
   H+ + Orotidylic acid ⇌ CO2 + UMP  (cytosol)

4. Cytidine-5'-monophosphate phosphoribo(deoxyribo)hydrolase (rxn00362), EC 3.2.2.10
   H2O + CMP ⇌ ribose-5-phosphate + Cytosine  (cytosol)

5. ATP:CMP phosphotransferase (rxn00364), EC 2.7.4.14
   ATP + CMP ⇌ ADP + CDP  (cytosol)

6. UTP:ammonia ligase(ADP-forming) (rxn00410), EC 6.3.4.2
   ATP + NH3 + UTP ⇌ ADP + Phosphate + CTP + 2 H+  (cytosol)

7. CTP pyrophosphohydrolase (rxn00367), EC 3.6.1.8
   H2O + CTP → PPi + CMP  (cytosol)

8. UTP:ammonia ligase(ADP-forming) (rxn00412), EC 6.3.4.2
   H2O + ATP + L-Glutamine + UTP → ADP + Phosphate + L-Glutamate + CTP + 2 H+  (cytosol)

9. Carbon-dioxide:L-glutamine amido-ligase (ADP-forming, (rxn00414), EC 6.3.5.5
   H2O + 2 ATP + L-Glutamine + H2CO3 → 2 ADP + Phosphate + L-Glutamate + H+ + Carbamoylphosphate  (cytosol)

10. Carbamoyl-phosphate:L-aspartate carbamoyltransferase (rxn01018), EC 2.1.3.2
   L-Aspartate + Carbamoylphosphate → Phosphate + 2 H+ + N-Carbamoyl-L-aspartate  (cytosol)

11. (S)-Dihydroorotate amidohydrolase (rxn01465), EC 3.5.2.3
   H2O + S-Dihydroorotate ⇌ H+ + N-Carbamoyl-L-aspartate  (cytosol)

12. Uridine triphosphate pyrophosphohydrolase (rxn00463), EC 3.6.1.8, 3.6.1.19
   H2O + UTP → PPi + UMP  (cytosol)

13. (S)-Dihydroorotate:(acceptor) oxidoreductase (rxn01361), EC 1.3.1.14, 1.3.99.11, 1.3.3.2
   NADH + H+ + Orotate → NAD + S-Dihydroorotate  (cytosol)

14. Orotidine-5'-phosphate:pyrophosphate phosphoribosyltransferase (rxn01362), EC 2.4.2.10
   PRPP + Orotate → PPi + Orotidylic acid  (cytosol)

15. ATP:dTMP phosphotransferase (rxn01513), EC 2.7.4.12, 2.7.4.9
   ATP + dTMP ⇌ ADP + dTDP  (cytosol)

16. Deoxycytidine aminohydrolase (rxn01800), EC 3.5.4.14, 3.5.4.5
   H2O + H+ + Deoxycytidine → NH3 + Deoxyuridine  (cytosol)

17. ATP:deoxyuridine 5'-phosphotransferase (rxn01518), EC 2.7.1.21
   ATP + Deoxyuridine → ADP + dUMP  (cytosol)

18. ATP:dTMP phosphotransferase (rxn01517), EC 2.7.4.4, 2.7.4.9
   ATP + dUMP ⇌ ADP + dUDP  (cytosol)

19. 5'-nucleotidase (dUMP) (rxn01521), EC 3.1.3.5, 3.1.3.5
   H2O + dUMP → Phosphate + H+ + Deoxyuridine  (cytosol)

20. deoxyuridine:orthophosphate 2-deoxy-D-ribosyltransferase (rxn01799), EC 2.4.2.1, 2.4.2.4, 2.4.2.23, 2.4.2.2
   Phosphate + H+ + Deoxyuridine ⇌ Uracil + deoxyribose-1-phosphate  (cytosol)

21. UMP:pyrophosphate phosphoribosyltransferase (rxn00711), EC 2.4.2.9
   Uracil + PRPP → PPi + UMP  (cytosol)

22. 2',3'-Cyclic UMP 3'-nucleotidohydrolase (rxn02522), EC 3.1.4.16
   H2O + 2',3'-Cyclic UMP → 3'-UMP  (cytosol)

23. Uridine 3'-monophosphate phosphohydrolase (rxn01367), EC 3.1.3.6
   H2O + 3'-UMP → Phosphate + H+ + Uridine  (cytosol)

24. ATP:uridine 5'-phosphotransferase (rxn00709), EC 2.7.1.48
   ATP + Uridine → ADP + UMP  (cytosol)

25. UTP:uridine 5'-phosphotransferase (rxn00712), EC 2.7.1.48
   UTP + Uridine → UDP + UMP  (cytosol)

26. GTP:uridine 5'-phosphotransferase (rxn00713), EC 2.7.1.48
   GTP + Uridine → GDP + UMP  (cytosol)

27. ITP:uridine 5'-phosphotransferase (rxn00715), EC 2.7.1.48
   ITP + Uridine → IDP + UMP  (cytosol)

28. dGTP:uridine 5'-phosphotransferase (rxn01370), EC 2.7.1.48
   dGTP + Uridine → UMP + dGDP  (cytosol)

29. dUTP:uridine 5'-phosphotransferase (rxn01679), EC 2.7.1.48
   Uridine + dUTP → UMP + dUDP  (cytosol)

30. 2',3'-Cyclic CMP 3'-nucleotidohydrolase (rxn02762), EC 3.1.4.16
   H2O + 2',3'-Cyclic CMP → 3'-CMP  (cytosol)

31. Cytidine 3'-phosphate phosphohydrolase (rxn01704), EC 3.1.3.6
   H2O + 3'-CMP → Phosphate + H+ + Cytidine  (cytosol)

32. ATP:cytidine 5'-phosphotransferase (rxn00365), EC 2.7.1.48
   ATP + Cytidine → ADP + CMP  (cytosol)

33. UTP:cytidine 5'-phosphotransferase (rxn00368), EC 2.7.1.48
   UTP + Cytidine → UDP + CMP  (cytosol)

34. GTP:cytidine 5'-phosphotransferase (rxn00369), EC 2.7.1.48
   GTP + Cytidine → GDP + CMP  (cytosol)

35. ITP:cytidine 5'-phosphotransferase (rxn00707), EC 2.7.1.48
   ITP + Cytidine → CMP + IDP  (cytosol)

36. Cytidine aminohydrolase (rxn01368), EC 3.5.4.5
   H2O + H+ + Cytidine → NH3 + Uridine  (cytosol)

37. dGTP:cytidine 5'-phosphotransferase (rxn01510), EC 2.7.1.48
   dGTP + Cytidine → CMP + dGDP  (cytosol)

38. dUTP:cytidine 5'-phosphotransferase (rxn01706), EC 2.7.1.48
   dUTP + Cytidine → CMP + dUDP  (cytosol)

39. Ribonucleotide reductase: UTP (rxn05236), EC 1.17.4.2
   UTP + trdrd → H2O + dUTP + trdox  (cytosol)

40. dUTP nucleotidohydrolase (rxn01519), EC 3.6.1.19, 3.6.1.23
   H2O + dUTP → PPi + dUMP  (cytosol)

41. TRDR (rxn05289), EC 1.6.4.5, 1.8.1.9
   NADP + trdrd → NADPH + H+ + trdox  (cytosol)

42. 2'-Deoxyuridine 5'-diphosphate:oxidized-thioredoxin (rxn06075), EC 1.17.4.1
   UDP + trdrd → H2O + dUDP + trdox  (cytosol)